Pathway: Atrazine degradation - Agrobacterium salinitolerans
KEGG pathway asal00791
Organism: Agrobacterium salinitolerans (Prokaryotes > Bacteria > Alphaproteobacteria > Agrobacterium)
Projected from a reference pathway through KEGG orthologs, so not all of it need apply to this organism.
Only part of this genome's gene assignments is listed here.
Class: Metabolism > Xenobiotics biodegradation and metabolism

[Reactions]
Urea => CO2. Urea + H2O <=> CO2 + 2 Ammonia (R00131, EC 3.5.1.5). Catalysed by urease subunit alpha: ureC (CFBP5507_10720); urease subunit beta: CFBP5507_10740; urease subunit gamma: CFBP5507_10745.
Urea => HCO3-. Urea + 2 H2O <=> HCO3- + 2 Ammonia (R13420, EC 3.5.1.5). Catalysed by urease subunit alpha: ureC; urease subunit beta: CFBP5507_10740; urease subunit gamma: CFBP5507_10745.
